1,4-dihydroxy-2-naphthoate biosynthesis in Virgibacillus necropolis

Class: Quinol/quinone metabolism. Proteins placed by automatic annotation (unreviewed entries).

Sub-pathway: 1,4-dihydroxy-2-naphthoate from chorismate
Step 1 of 7: isochorismate synthase (EC 5.4.4.2). Genes: menF (CFK40_07720, A0A221MBB9)
  chorismate = isochorismate [RHEA:18985]
Step 2 of 7: 2-succinyl-5-enolpyruvyl-6-hydroxy-3-cyclohexene-1-carboxylic-acid synthase (EC 2.2.1.9). Genes: menD (CFK40_07725, A0A221MBC6)
  isochorismate + 2-oxoglutarate + H(+) = 5-enolpyruvoyl-6-hydroxy-2-succinyl-cyclohex-3-ene-1-carboxylate + CO2 [RHEA:25593]
Step 3 of 7: 2-succinyl-6-hydroxy-2,4-cyclohexadiene-1-carboxylate synthase (EC 4.2.99.20). Genes: menH (CFK40_07730, A0A221MB99)
  5-enolpyruvoyl-6-hydroxy-2-succinyl-cyclohex-3-ene-1-carboxylate = (1R,6R)-6-hydroxy-2-succinyl-cyclohexa-2,4-diene-1-carboxylate + pyruvate [RHEA:25597]
Step 4 of 7: o-succinylbenzoate synthase (EC 4.2.1.113). Genes: menC (CFK40_10250, A0A221MCG5)
  (1R,6R)-6-hydroxy-2-succinyl-cyclohexa-2,4-diene-1-carboxylate = 2-succinylbenzoate + H2O [RHEA:10196]
Step 5 of 7: o-succinylbenzoate--CoA ligase (EC 6.2.1.26). Genes: menE (CFK40_07740, A0A221MB96)
  2-succinylbenzoate + ATP + CoA = 2-succinylbenzoyl-CoA + AMP + diphosphate [RHEA:17009]
Step 6 of 7: 1,4-dihydroxy-2-naphthoyl-CoA synthase (EC 4.1.3.36). Genes: menB (CFK40_07735, A0A221MBC0)
  2-succinylbenzoyl-CoA + H(+) = 1,4-dihydroxy-2-naphthoyl-CoA + H2O [RHEA:26562]
